One subsystem of AGORA2 Enterococcus faecalis KB1, a genome-scale metabolic model of Enterococcus faecalis KB1, version 2.01: 5 reactions and 5 genes.

- CoA + H+ + Hydroxymethylglutaryl-CoA ⇌ Acetoacetyl-CoA + Acetyl-CoA + H2O in the cytosol. Hydroxymethylglutaryl CoA synthase (EC 2.3.3.10), encoded by Enterococcus_faecalis_KB1__.RAST.CDS.1828.
- ATP + (R)-mevalonate → (R)-5-phosphonatomevalonate(3-) + ADP + H+ in the cytosol. Mevalonate Kinase (ATP) Cytosol, encoded by Enterococcus_faecalis_KB1__.RAST.CDS.1314.
- (R)-5-phosphonatomevalonate(3-) + ATP → (R)-5-Diphosphomevalonate + ADP in the cytosol. Phosphomevalonate Kinase, Cytosol, encoded by Enterococcus_faecalis_KB1__.RAST.CDS.1312.
- (R)-5-Diphosphomevalonate + ATP → ADP + CO2 + Isopentenyl diphosphate + phosphate in the cytosol. Diphosphomevalonate Decarboxylase, Cytosol, encoded by Enterococcus_faecalis_KB1__.RAST.CDS.1313.
- Isopentenyl diphosphate ⇌ Dimethylallyl diphosphate in the cytosol. Isopentenyl-Diphosphate D-Isomerase (EC 5.3.3.2), encoded by Enterococcus_faecalis_KB1__.RAST.CDS.1311.

Subsystem: Squalene and cholesterol synthesis